Organism: Musa acuminata
Source: PlantRegMap
Method: promoter scan with the factor's binding motif, no further support

Genes with the motif in their promoter (392):
GSMUA_Achr3G05750_001, GSMUA_Achr8G10700_001, GSMUA_Achr9G14630_001, GSMUA_Achr8G07320_001, GSMUA_Achr4G10040_001, GSMUA_Achr4G20870_001, GSMUA_Achr8G06880_001, GSMUA_Achr8G23960_001, GSMUA_Achr10G18300_001, GSMUA_Achr4G20050_001, GSMUA_Achr8G12010_001, GSMUA_Achr11G24710_001, GSMUA_Achr10G04970_001, GSMUA_Achr7G06080_001, GSMUA_AchrUn_randomG01600_001, GSMUA_Achr8G32500_001, GSMUA_Achr6G00540_001, GSMUA_Achr3G04610_001, GSMUA_Achr10G15850_001, GSMUA_Achr5G11830_001, GSMUA_Achr1G18270_001, GSMUA_Achr8G19370_001, GSMUA_Achr9G24390_001, GSMUA_Achr8G27240_001, GSMUA_Achr7G24690_001,
GSMUA_Achr10G10330_001, GSMUA_Achr7G25040_001, GSMUA_Achr8G24360_001, GSMUA_Achr9G24910_001, GSMUA_Achr6G34100_001, GSMUA_Achr1G26063_001, GSMUA_Achr4G19850_001, GSMUA_Achr3G07410_001, GSMUA_Achr9G10320_001, GSMUA_Achr6G28650_001, GSMUA_Achr2G22930_001, GSMUA_Achr3G24950_001, GSMUA_Achr1G11060_001, GSMUA_AchrUn_randomG14580_001, GSMUA_Achr9G18410_001, GSMUA_Achr7G15140_001, GSMUA_Achr4G14890_001, GSMUA_Achr3G18020_001, GSMUA_Achr5G18010_001, GSMUA_Achr6G04900_001, GSMUA_Achr7G12200_001, GSMUA_Achr10G02290_001, GSMUA_AchrUn_randomG11300_001, GSMUA_Achr4G12400_001, GSMUA_Achr8G01880_001,
GSMUA_Achr5G20660_001, GSMUA_Achr5G03630_001, GSMUA_Achr5G29660_001, GSMUA_Achr5G17200_001, GSMUA_Achr10G08340_001, GSMUA_Achr1G27110_001, GSMUA_Achr10G26870_001, GSMUA_Achr4G08670_001, GSMUA_Achr3G05370_001, GSMUA_AchrUn_randomG17610_001, GSMUA_Achr1G27120_001, GSMUA_Achr1G23140_001, GSMUA_Achr11G06330_001, GSMUA_Achr10G28730_001, GSMUA_Achr5G12660_001, GSMUA_AchrUn_randomG07940_001, GSMUA_Achr9G04280_001, GSMUA_Achr10G20540_001, GSMUA_Achr6G32290_001, GSMUA_Achr7G05320_001, GSMUA_Achr11G23830_001, GSMUA_Achr8G07630_001, GSMUA_AchrUn_randomG02940_001, GSMUA_Achr3G23530_001, GSMUA_Achr7G19430_001,
GSMUA_Achr9G16390_001, GSMUA_Achr4G26390_001, GSMUA_Achr3G18980_001, GSMUA_Achr5G12470_001, GSMUA_Achr8G01650_001, GSMUA_Achr5G07010_001, GSMUA_Achr1G00790_001, GSMUA_Achr1G05560_001, GSMUA_Achr8G05130_001, GSMUA_Achr8G06330_001, GSMUA_Achr3G21040_001, GSMUA_Achr2G22380_001, GSMUA_Achr6G25590_001, GSMUA_Achr2G22900_001, GSMUA_Achr9G13800_001, GSMUA_Achr2G15440_001, GSMUA_Achr2G06320_001, GSMUA_Achr4G06250_001, GSMUA_Achr1G21180_001, GSMUA_Achr8G22040_001, GSMUA_Achr2G01320_001, GSMUA_Achr4G01052_001, GSMUA_Achr5G26850_001, GSMUA_Achr11G07540_001, GSMUA_Achr4G23830_001,
GSMUA_Achr3G31250_001, GSMUA_Achr5G20630_001, GSMUA_AchrUn_randomG25700_001, GSMUA_Achr8G15420_001, GSMUA_Achr11G09560_001, GSMUA_Achr9G15950_001, GSMUA_Achr3G23000_001, GSMUA_Achr2G12430_001, GSMUA_Achr5G00250_001, GSMUA_Achr1G13810_001, GSMUA_Achr3G23460_001, GSMUA_AchrUn_randomG06410_001, GSMUA_Achr8G12030_001, GSMUA_Achr3G00700_001, GSMUA_Achr8G00920_001, GSMUA_Achr10G27140_001, GSMUA_Achr10G25290_001, GSMUA_Achr2G13880_001, GSMUA_Achr6G24170_001, GSMUA_Achr1G01110_001, GSMUA_Achr4G01060_001, GSMUA_Achr8G01940_001, GSMUA_Achr6G10580_001, GSMUA_Achr5G22150_001, GSMUA_Achr9G01400_001,
GSMUA_Achr4G11170_001, GSMUA_Achr4G16570_001, GSMUA_Achr1G25010_001, GSMUA_Achr11G03190_001, GSMUA_Achr6G35780_001, GSMUA_AchrUn_randomG21480_001, GSMUA_Achr4G08600_001, GSMUA_Achr4G02490_001, GSMUA_Achr3G24610_001, GSMUA_Achr5G28430_001, GSMUA_Achr1G05370_001, GSMUA_Achr6G15370_001, GSMUA_Achr11G03060_001, GSMUA_Achr9G26570_001, GSMUA_Achr11G24050_001, GSMUA_Achr10G17830_001, GSMUA_Achr9G22370_001, GSMUA_Achr5G11540_001, GSMUA_Achr8G22050_001, GSMUA_Achr6G05700_001, GSMUA_Achr8G08190_001, GSMUA_Achr2G00660_001, GSMUA_Achr11G06910_001, GSMUA_Achr6G12050_001, GSMUA_Achr4G02500_001,
GSMUA_Achr11G07370_001, GSMUA_Achr2G08950_001, GSMUA_Achr11G01230_001, GSMUA_Achr6G07250_001, GSMUA_Achr11G01580_001, GSMUA_Achr10G09870_001, GSMUA_Achr9G29350_001, GSMUA_Achr7G01430_001, GSMUA_Achr5G21830_001, GSMUA_Achr4G07080_001, GSMUA_Achr6G22700_001, GSMUA_Achr6G08710_001, GSMUA_Achr8G24710_001, GSMUA_AchrUn_randomG14530_001, GSMUA_Achr4G32720_001, GSMUA_Achr6G04380_001, GSMUA_Achr6G00680_001, GSMUA_Achr10G27620_001, GSMUA_AchrUn_randomG28490_001, GSMUA_Achr8G05950_001, GSMUA_Achr11G22200_001, GSMUA_AchrUn_randomG15070_001, GSMUA_Achr8G01460_001, GSMUA_Achr6G14340_001, GSMUA_Achr11G24840_001,
GSMUA_Achr8G16120_001, GSMUA_Achr7G01760_001, GSMUA_Achr5G12460_001, GSMUA_Achr4G03920_001, GSMUA_Achr7G00660_001, GSMUA_Achr8G01030_001, GSMUA_Achr9G23920_001, GSMUA_Achr8G10850_001, GSMUA_AchrUn_randomG13780_001, GSMUA_Achr8G01790_001, GSMUA_Achr2G23180_001, GSMUA_Achr4G26380_001, GSMUA_Achr9G22380_001, GSMUA_Achr6G14480_001, GSMUA_Achr9G23750_001, GSMUA_Achr2G17240_001, GSMUA_Achr4G01130_001, GSMUA_Achr9G30590_001, GSMUA_AchrUn_randomG10410_001, GSMUA_Achr1G16570_001, GSMUA_Achr2G23210_001, GSMUA_AchrUn_randomG12590_001, GSMUA_Achr9G27390_001, GSMUA_Achr4G11470_001, GSMUA_Achr5G03640_001,
GSMUA_Achr3G20160_001, GSMUA_Achr6G27000_001, GSMUA_Achr6G18950_001, GSMUA_Achr7G18620_001, GSMUA_Achr4G21550_001, GSMUA_Achr6G36330_001, GSMUA_Achr5G02170_001, GSMUA_Achr7G24230_001, GSMUA_Achr4G03010_001, GSMUA_Achr3G03810_001, GSMUA_Achr10G17360_001, GSMUA_Achr3G18930_001, GSMUA_Achr6G11340_001, GSMUA_Achr11G20410_001, GSMUA_Achr6G34230_001, GSMUA_Achr10G28130_001, GSMUA_Achr4G32890_001, GSMUA_Achr7G16520_001, GSMUA_Achr8G20270_001, GSMUA_Achr7G03300_001, GSMUA_Achr3G07890_001, GSMUA_AchrUn_randomG28320_001, GSMUA_Achr1G17200_001, GSMUA_Achr10G24410_001, GSMUA_Achr10G20370_001,
GSMUA_Achr2G05810_001, GSMUA_Achr4G22260_001, GSMUA_Achr9G08040_001, GSMUA_Achr5G28190_001, GSMUA_Achr10G09570_001, GSMUA_Achr5G02200_001, GSMUA_Achr7G04790_001, GSMUA_Achr1G08230_001, GSMUA_Achr11G16780_001, GSMUA_Achr10G23380_001, GSMUA_Achr1G06160_001, GSMUA_Achr3G21050_001, GSMUA_Achr7G13450_001, GSMUA_Achr1G12040_001, GSMUA_Achr1G28080_001, GSMUA_Achr5G16780_001, GSMUA_Achr8G03150_001, GSMUA_Achr3G27280_001, GSMUA_Achr8G03660_001, GSMUA_AchrUn_randomG19200_001, GSMUA_Achr9G21950_001, GSMUA_Achr10G23600_001, GSMUA_AchrUn_randomG15060_001, GSMUA_Achr11G02400_001, GSMUA_Achr1G17910_001,
GSMUA_Achr10G07610_001, GSMUA_AchrUn_randomG24910_001, GSMUA_Achr4G14940_001, GSMUA_Achr7G21462_001, GSMUA_Achr7G25360_001, GSMUA_Achr6G29810_001, GSMUA_Achr9G08890_001, GSMUA_Achr5G00280_001, GSMUA_Achr6G18650_001, GSMUA_Achr6G24530_001, GSMUA_Achr10G16310_001, GSMUA_Achr11G07900_001, GSMUA_Achr8G18230_001, GSMUA_Achr6G17930_001, GSMUA_Achr5G09960_001, GSMUA_Achr10G22730_001, GSMUA_Achr4G15730_001, GSMUA_Achr7G21450_001, GSMUA_Achr6G35770_001, GSMUA_Achr6G06540_001, GSMUA_AchrUn_randomG15830_001, GSMUA_AchrUn_randomG10710_001, GSMUA_Achr6G19590_001, GSMUA_Achr3G31270_001, GSMUA_Achr11G00600_001,
GSMUA_Achr3G11480_001, GSMUA_Achr4G30180_001, GSMUA_AchrUn_randomG17870_001, GSMUA_Achr2G06740_001, GSMUA_Achr3G09620_001, GSMUA_Achr3G23240_001, GSMUA_Achr3G31290_001, GSMUA_Achr7G09010_001, GSMUA_Achr10G23630_001, GSMUA_Achr2G08020_001, GSMUA_Achr1G02260_001, GSMUA_Achr9G21440_001, GSMUA_Achr2G01600_001, GSMUA_Achr6G24720_001, GSMUA_Achr9G12870_001, GSMUA_Achr6G26530_001, GSMUA_Achr1G19220_001, GSMUA_AchrUn_randomG06420_001, GSMUA_Achr11G12500_001, GSMUA_Achr4G13220_001, GSMUA_Achr3G26660_001, GSMUA_Achr5G01230_001, GSMUA_Achr11G10230_001, GSMUA_Achr4G30920_001, GSMUA_Achr4G19200_001,
GSMUA_Achr3G12980_001, GSMUA_Achr10G14930_001, GSMUA_Achr4G33150_001, GSMUA_Achr1G25080_001, GSMUA_Achr10G05420_001, GSMUA_Achr5G11060_001, GSMUA_Achr8G23620_001, GSMUA_Achr9G20110_001, GSMUA_Achr8G21930_001, GSMUA_AchrUn_randomG09430_001, GSMUA_Achr11G22050_001, GSMUA_Achr2G15450_001, GSMUA_Achr11G25550_001, GSMUA_Achr9G29190_001, GSMUA_Achr9G14610_001, GSMUA_Achr4G07380_001, GSMUA_Achr7G06340_001, GSMUA_Achr6G32070_001, GSMUA_Achr1G16520_001, GSMUA_Achr4G03930_001, GSMUA_Achr8G06140_001, GSMUA_AchrUn_randomG13970_001, GSMUA_Achr7G24200_001, GSMUA_Achr8G02880_001, GSMUA_Achr3G31220_001,
GSMUA_Achr5G02270_001, GSMUA_Achr10G29760_001, GSMUA_Achr5G14130_001, GSMUA_Achr8G28210_001, GSMUA_Achr5G17550_001, GSMUA_Achr5G23180_001, GSMUA_Achr4G19210_001, GSMUA_AchrUn_randomG13100_001, GSMUA_Achr4G30570_001, GSMUA_Achr3G09630_001, GSMUA_Achr4G21540_001, GSMUA_Achr1G18690_001, GSMUA_Achr6G16310_001, GSMUA_Achr7G17520_001, GSMUA_Achr9G21730_001, GSMUA_Achr6G25900_001, GSMUA_Achr6G35760_001, GSMUA_Achr5G18910_001, GSMUA_Achr5G23950_001, GSMUA_Achr1G16572_001, GSMUA_Achr11G01600_001, GSMUA_Achr4G11590_001, GSMUA_AchrUn_randomG06760_001, GSMUA_Achr6G35680_001, GSMUA_Achr10G29600_001,
GSMUA_Achr9G28790_001, GSMUA_Achr7G24220_001, GSMUA_Achr5G17180_001, GSMUA_Achr1G18420_001, GSMUA_AchrUn_randomG25660_001, GSMUA_Achr9G02860_001, GSMUA_Achr5G13850_001, GSMUA_Achr7G16240_001, GSMUA_Achr3G32250_001, GSMUA_AchrUn_randomG07490_001, GSMUA_Achr7G07190_001, GSMUA_Achr5G11070_001, GSMUA_Achr3G25900_001, GSMUA_Achr6G25720_001, GSMUA_Achr4G26400_001, GSMUA_Achr7G08420_001, GSMUA_Achr3G09340_001, GSMUA_Achr5G09300_001, GSMUA_Achr3G01630_001, GSMUA_Achr9G12530_001, GSMUA_Achr6G28950_001, GSMUA_Achr3G26520_001, GSMUA_Achr10G29132_001, GSMUA_Achr8G22950_001, GSMUA_Achr3G26890_001,
GSMUA_Achr2G09080_001, GSMUA_Achr1G17580_001, GSMUA_Achr3G11030_001, GSMUA_Achr4G30100_001, GSMUA_Achr3G08910_001, GSMUA_Achr1G16360_001, GSMUA_Achr11G10700_001, GSMUA_Achr4G20800_001, GSMUA_Achr5G07600_001, GSMUA_Achr4G12130_001, GSMUA_Achr1G03670_001, GSMUA_Achr8G27090_001, GSMUA_Achr9G03200_001, GSMUA_Achr8G11850_001, GSMUA_Achr5G28540_001, GSMUA_Achr3G01440_001, GSMUA_Achr9G10032_001

Regulon: GSMUA_Achr10G22350_001 targets
